Oxidative phosphorylation - Mycoplasma bradburyae
KEGG pathway mbra00190
Organism: Mycoplasma bradburyae (Prokaryotes > Bacteria > Mycoplasmatota > Mycoplasma)
Projected from a reference pathway through KEGG orthologs, so not all of it need apply to this organism.
Class: Metabolism > Energy metabolism

## Genes
atpA (NMG68_01420): F0F1 ATP synthase subunit alpha [K02111; EC 7.1.2.2, 7.2.2.1]
NMG68_03640: ATP F0F1 synthase subunit alpha [K02111; EC 7.1.2.2, 7.2.2.1]
atpD (NMG68_01430): F0F1 ATP synthase subunit beta [K02112; EC 7.1.2.2, 7.2.2.1]
NMG68_03635: F0F1 ATP synthase subunit beta [K02112; EC 7.1.2.2, 7.2.2.1]
atpG (NMG68_01425): ATP synthase F1 subunit gamma [K02115]
atpH (NMG68_01415): ATP synthase F1 subunit delta [K02113]
NMG68_01400: F0F1 ATP synthase subunit A [K02108]
NMG68_01410: F0F1 ATP synthase subunit B [K02109]
NMG68_01405: F0F1 ATP synthase subunit C [K02110]
NMG68_01280: inorganic diphosphatase [K01507; EC 3.6.1.1]

## Modules complete in this genome
F-type ATPase, prokaryotes and chloroplasts (M00157)
